corpus callosum agenesis-intellectual disability-coloboma-micrognathia syndrome
Mus musculus, Rat Genome Database disease ontology annotations

A syndromic X-linked intellectual disability characterized by agenesis of the corpus callosum, intellectual disability, ocular coloboma, micrognathia, sensorineural hearing loss, skeletal anomalies, and short stature that has material basis in mutation in the IGBP1 gene on chromosome Xq13.1.

Identifier: DOID:0060816
Synonyms: agenesis of corpus callosum with impaired intellectual development, ocular coloboma, and micrognathia; agenesis of corpus callosum with mental retardation, ocular coloboma and micrognathia; Graham-Cox syndrome; IGBP1-related condition; MENTAL RETARDATION, X-LINKED, SYNDROMIC 28; MRXS28
Parent terms: is a syndromic X-linked intellectual disability; is a coloboma; is a Agenesis of Corpus Callosum; is a Micrognathism
Evidence codes: ISO sequence orthology

Genes annotated directly (1):
- Igbp1 (immunoglobulin (CD79A) binding protein 1): ISO from CTD; ISO from OMIM; ISO from ClinVar PMID:25741868
